Folate biosynthesis in Glutamicibacter arilaitensis Re117

Genome GCF_000197735.1 (Actinomycetota); 7 of 9 orthologous groups present.

- FolE, GTP cyclohydrolase I (COG0302; EC 3.5.4.16): AARI_RS00750 (WP_013347478.1, 192 aa)
  GTP + H2O = 7,8-dihydroneopterin 3'-triphosphate + formate + H(+)
- NIF3, GTP cyclohydrolase II (COG0327; EC 3.5.4.16): AARI_RS08615 (WP_013348919.1, 317 aa)
  GTP + H2O = 7,8-dihydroneopterin 3'-triphosphate + formate + H(+)
- FolB, Dihydroneopterin aldolase (COG1539; EC 4.1.2.25): AARI_RS00760 (WP_013347480.1, 277 aa)
  7,8-dihydroneopterin = 6-hydroxymethyl-7,8-dihydropterin + glycolaldehyde
- FolK, 7,8-dihydro-6-hydroxymethylpterin-pyrophosphokinase (COG0801; EC 2.7.6.3): AARI_RS00760 (WP_013347480.1, 277 aa)
  6-hydroxymethyl-7,8-dihydropterin + ATP = (7,8-dihydropterin-6-yl)methyl diphosphate + AMP + H(+)
- FolP, Dihydropteroate synthase (COG0294; EC 2.5.1.15): AARI_RS00755 (WP_013347479.1, 300 aa), AARI_RS11490 (WP_013349460.1, 308 aa)
  (7,8-dihydropterin-6-yl)methyl diphosphate + 4-aminobenzoate = 7,8-dihydropteroate + diphosphate
- FolC, Folylpolyglutamate synthase/Dihydrofolate synthase (COG0285; EC 6.3.2.12;EC 6.3.2.17): AARI_RS09950 (WP_013349171.1, 450 aa)
  7,8-dihydropteroate + L-glutamate + ATP = 7,8-dihydrofolate + ADP + phosphate + H(+); (6S)-5,6,7,8-tetrahydrofolyl-(gamma-L-Glu)(n) + L-glutamate + ATP = (6S)-5,6,7,8-tetrahydrofolyl-(gamma-L-Glu)(n+1) + ADP + phosphate + H(+)
- FolA, Dihydrofolate reductase (COG0262; EC 1.5.1.3): AARI_RS01185 (WP_013347557.1, 185 aa), AARI_RS07395 (WP_013348702.1, 197 aa), AARI_RS08415 (WP_013348881.1, 191 aa), AARI_RS09570 (WP_013349101.1, 186 aa), AARI_RS10540 (WP_013349282.1, 181 aa), AARI_RS12900 (WP_013349722.1, 191 aa), AARI_RS18085 (WP_013350678.1, 196 aa)
  (6S)-5,6,7,8-tetrahydrofolate + NADP(+) = 7,8-dihydrofolate + NADPH + H(+)
Not found in this genome: FolE2 (COG1469), PhoA (COG1785)
